EMBL GEMs Streptomyces venezuelae ATCC 15439: Sulfur metabolism
Organism: Streptomyces venezuelae ATCC 15439
4 reactions and 3 genes.
The model file names no subsystems; reactions are grouped by the subsystem or pathway that their identifiers have in BiGG, VMH, KEGG or MetaCyc, so a group may be only a fragment of its pathway.

reaction | equation | compartment | EC | gene rule | PMID
FMNH2 dependent monooxygenase | Reduced FMN + O2 + Taurine -> Aminoacetaldehyde + FMN + H+ + H2O + Sulfite | cytosol | - | WP_055644810.1 | -
Aminoacetaldehyde oxidation | Aminoacetaldehyde + H2O + NAD+ -> Glycine + 2 H+ + NADH | cytosol | - | - | -
MSHAMID | H2O + Bimane conjugated mycothiol (mtb) -> 1D-myo-inositol 2-deoxy-D-glucopyranoside + Acetyl-cystine-bimane | cytosol | - | WP_055641614.1 | -
Mycothiol synthase | Acetyl-CoA + Cys-1D-myo-inositol 2-deoxy-D-glucopyranoside -> CoA + Mycothiol (reduced) | cytosol | - | WP_055642253.1 | -

Genes: WP_055644810.1, WP_055641614.1, WP_055642253.1